Novobiocin biosynthesis - Paenibacillus urinalis
KEGG pathway pui00401
Organism: Paenibacillus urinalis (Prokaryotes > Bacteria > Bacilli > Paenibacillus)
Derived from the reference map by orthology, which does not show that the pathway is active here.
Class: Metabolism > Biosynthesis of other secondary metabolites

Reactions:
- L-Tyrosine <=> 3-(4-Hydroxyphenyl)pyruvate. L-Tyrosine + 2-Oxoglutarate <=> 3-(4-Hydroxyphenyl)pyruvate + L-Glutamate (R00734, EC 2.6.1.9). Catalysed by histidinol-phosphate aminotransferase: hisC (PUW25_16830).
- Prephenate => 3-(4-Hydroxyphenyl)pyruvate. Prephenate + NAD+ <=> 3-(4-Hydroxyphenyl)pyruvate + CO2 + NADH + H+ (R01728, EC 1.3.1.12). Catalysed by prephenate dehydrogenase: PUW25_16825.
